Organism: Rattus norvegicus (translated from human by orthology)

Regulation collected from pathway and interaction resources:
Foxm1 induces transcription of [this gene product] [ExTRI, NTNU.Curated; PMID 9602135]
Sp1 (Transcription factor Sp1) induces transcription of [this gene product] [ExTRI, TFactS; PMID 8620889]
Phosphorylation at Asp319 by Nme1 [PhosphoSite]
Binding partners, no direction known: Aldoa [HINT, InnateDB, IntAct; PMID 25910212, 26496610, 33961781, 25416956, 28514442, 31515488]; Aldoart2 [HINT, InnateDB, IntAct; PMID 25910212, 26496610, 33961781, 25416956, 28514442, 31515488]; Cftr [HINT, IntAct; PMID 29924966, 35156780]; Lnx1 [HuRI, IntAct; PMID 25416956, 32296183]

Target: Aldoc
Identifier: P09117
Protein name: Fructose-bisphosphate aldolase C